EMBL GEMs Microbacterium trichothecenolyticum DSM 8608: Exchange and demand reactions
Organism: Microbacterium trichothecenolyticum DSM 8608
169 reactions.

Boundary reactions, extracellular space, both ways: (S)-Propane-1,2-diol; D-Glucose; H2O; 2',3'-Cyclic AMP; 2',3'-Cyclic CMP; 2',3'-Cyclic GMP; 2',3'-Cyclic UMP; 2-Dehydro-D-gluconate; H+; 2-Phosphoglycolate; 3'-AMP; 3'-cmp; 3'-GMP; 3 Hydroxyphenylacetic acid; 3-Methylbutanoic acid; 3'-UMP; 4-Aminobenzoate; 4-Hydroxybenzaldehyde; 4-Hydroxy-L-threonine; Chloride; L-alanine-D-glutamate-meso-2,6-diaminoheptanedioate-D-alanine; L-Arabinose; L Arabinitol; 4-Aminobutanoate; Acetoacetate; Acetaldehyde; N-Acetyl-D-glucosamine; Choline; Phosphate; Adenosine; Inosine; Ammonium; Adenine; L-Malate; D-Alanyl-D-alanine; L-Asparagine; D-Alanine; L-Glutamine; L-Arginine; AMP; Cys-Gly; Maltose; Amylose (n=300 repeat units, alpha-1,4-glc); N-Acetyl-D-glucosamine(anhydrous)N-Acetylmuramic acid; D Arabinose; Fe3+; L-Lysine; Ornithine; L-Phenylalanine; Potassium; L-Proline; Cellobiose; Methanol; Alpha Methyl D glucoside; Beta Methylglucoside; Butanesulfonate; Benzyl alcohol; Calcium; Magnesium; Mn2+; Co2+; Zinc; Succinate; CMP; CO2; L-Carnitine; Cu2+; O2; L-Glutamate; Cytidine; Deoxyadenosine; DAMP; Decanoate (n-C10:0); DCMP; Deoxycytidine; Dodecanoate (n-C12:0); DGMP; Deoxyguanosine; Dihydroxyacetone; Deoxyribose; DTMP; 1-deoxy-D-xylulose; Tetradecanoate (n-C14:0); Ethanolamine; Fe2+; Enterochelin; Fe-enterobactin; Folate; D-Fructose; Fumarate; Sn-Glycero-3-phosphoethanolamine; Glycerophosphoglycerol; Beta-1,3/1,4-glucan (Barley, n=6, Glc beta1->3,4 Glc); Beta-1,3/1,4-glucan (Barley, n=4, Glc beta1->3,4 Glc); Glycerol 3-phosphate; D-Glyceraldehyde; Glycine betaine; Glycolate; Glycogen (n=1500 repeat units) (glc alpha 1,4/6 glc); Glycerol; GMP; Guanosine; Guanine; Hydrogen sulfide; Protoheme; Hexanesulfonate; L-Histidine; 4-Hydroxyphenylacetate; Hypoxanthine; Taurine; Isobutyrate; Isocitrate; L-Isoleucine; IMP; Myo-Inositol; Alpha L Arabinan; Lactose; L-Lactate; Laminaribiose; Maltoheptaose; Mannotetraose; Two linked disacharide pentapeptide murein units (uncrosslinked, middle of chain); Two disacharide linked murein units, pentapeptide crosslinked tetrapeptide (A2pm->D-ala) (middle of chain); Two disacharide linked murein units, pentapeptide corsslinked tripeptide (A2pm->A2pm) (middle of chain); Three linked disacharide pentapeptide murein units (uncrosslinked, middle of chain); Three disacharide linked murein units (pentapeptide crosslinked tetrapeptide (A2pm->D-ala) tetrapeptide corsslinked tetrapeptide (A2pm->D-ala)) (middle of chain); L-Methionine; S-Methyl-L-methionine; D-Mannitol; Undecaprenyl-diphospho-N-acetylmuramoyl-(N-acetylglucosamine)-L-ala-D-glu-meso-2,6-diaminopimeloyl-D-ala-D-ala; Undecaprenyl diphosphate; Nitrite; UMP; Nitrate; Nitric oxide; Uridine; Oxaloacetate; Undecaprenyl diphosphate galactose-rhamnose-mannose-abequose-acetyl; Octanoate (n-C8:0); Phenylacetic acid; Phthiocerol dimycocerosate A (Mtb); (R)-Pantothenate; Propionate (n-C3:0); L-Prolinylglycine; Putrescine; Sulfate; L-Tryptophan; L-Tyrosine; Raffinose; Spermidine.
Boundary reactions, extracellular space, both ways: Urea; D-Ribose; L-Rhamnose; D-Sorbitol; Shikimate; L-tartrate; Thiamin; Thymidine; Thiosulfate; Uracil; Xanthosine 5'-phosphate; Xanthosine; Xylan (12 backbone units, 3 glcur side chain); Xylan (4 backbone units, 1 glcur side chain); Xylan (8 backbone units, 2 glcur side chain); Xylotriose; D-Xylose; Xylobiose.
Boundary reactions, cytosol, leaves the system: Siroheme.